Glycerophospholipid metabolism in Thermoanaerobacterium xylanolyticum LX-11

Class: Membrane lipid metabolism. Proteins placed by automatic annotation (unreviewed entries).

Member: glycerol-3-phosphate dehydrogenase [NAD(P)(+)] (EC 1.1.1.94); glycerol-3-phosphate dehydrogenase (NAD(+)) (EC 1.1.1.8). Genes: gpsA (Thexy_1090, F6BKJ1)
  sn-glycerol 3-phosphate + NAD(+) = dihydroxyacetone phosphate + NADH + H(+) [RHEA:11092]
  sn-glycerol 3-phosphate + NADP(+) = dihydroxyacetone phosphate + NADPH + H(+) [RHEA:11096]
